Organism: Elaeis guineensis
Source: MapMan bin assignment (PLAZA 5.0)

Complex (7):
p5.00_sc00004_p0046, p5.00_sc00027_p0100, p5.00_sc00031_p0159, p5.00_sc00035_p0026, p5.00_sc00049_p0040, p5.00_sc00080_p0024, p5.00_sc00136_p0023

Regulatory factor (1):
p5.00_sc00176_p0017

Regulatory factor (4):
p5.00_sc00003_p0252, p5.00_sc00007_p0042, p5.00_sc00015_p0008, p5.00_sc00033_p0086

BLOC-1 regulatory complex (3):
p5.00_sc00015_p0021, p5.00_sc00019_p0042, p5.00_sc00044_p0132

MapMan bin: Vesicle trafficking > endocytic trafficking > Retromer-mediated protein recycling
Identifier: 22.4.2
Parent bin: Vesicle trafficking > endocytic trafficking
Child terms with annotated genes: Vesicle trafficking > endocytic trafficking > Retromer-mediated protein recycling > Retromer complex (7); Vesicle trafficking > endocytic trafficking > Retromer-mediated protein recycling > regulatory factor (SNX1) (1); Vesicle trafficking > endocytic trafficking > Retromer-mediated protein recycling > regulatory factor (SNX2) (4); Vesicle trafficking > endocytic trafficking > Retromer-mediated protein recycling > BLOC-1 regulatory complex (3)
